Organism: Candidatus Purcelliella pentastirinorum. Proteins placed by automatic annotation (unreviewed entries).

Sub-pathway: glycine from L-serine
Step 1 of 1: glycine hydroxymethyltransferase (EC 2.1.2.1). Genes: glyA (C9I82_109, A0A346DZD0)
  (6R)-5,10-methylene-5,6,7,8-tetrahydrofolate + glycine + H2O = (6S)-5,6,7,8-tetrahydrofolate + L-serine [RHEA:15481]

Pathway: glycine biosynthesis (amino-acid biosynthesis) in Candidatus Purcelliella pentastirinorum.
